2480810.8 (emmamglass/ProbioticsAndWomensHealth): Exchange and demand reactions
Organism: Pseudoxanthomonas winnipegensis
49 reactions.

Boundary reactions, extracellular, both ways: Citrulline; L-Phenylalanine; BIOT; Co2+; Phosphate; Na+; D-Fructose; L-Tryptophan; Cl-; Oxaloacetate; Folate; Thyminose; Riboflavin; L-Leucine; Malonate; PAN; L-Valine; Nitrate; K+; Ca2+; Citrate; L-Methionine; Pyridoxol; Tetrathionate; Mg; Fe2+; Mn2+; Thiamin; H+; Nitrite; Menaquinol 8; H2O; L-Alanine; L-Arginine; L-Asparagine; L-Aspartate; L-Cysteine; L-Glutamine; L-Glutamate; Glycine; L-Histidine; L-Isoleucine; L-Lysine; L-Proline; L-Serine; L-Threonine; L-Tyrosine; D-Glucose.

Boundary reactions, cytosol, leaves the system: Biomass.